Organism: Oryza brachyantha
Source: MapMan bin assignment (PLAZA 5.0)

Inner envelope component (2):
OB01G20770 OB05G18760

Outer envelope component (3):
LOC102718643, OB08G26320, OB09G20720

MapMan bin: Cytoskeleton organisation > nuclear dynamics > nuclear movement > SUN-WIP cytoskeleton-nucleoskeleton-linker complex
Identifier: 20.4.2.1
Parent bin: Cytoskeleton organisation > nuclear dynamics > nuclear movement
Child terms with annotated genes: Cytoskeleton organisation > nuclear dynamics > nuclear movement > SUN-WIP cytoskeleton-nucleoskeleton-linker complex > inner nuclear envelope component Cter-SUN (2); Cytoskeleton organisation > nuclear dynamics > nuclear movement > SUN-WIP cytoskeleton-nucleoskeleton-linker complex > outer nuclear envelope component WIP (3)
